N-acetylneuraminate degradation in Terrapene triunguis

Class: Amino-sugar metabolism. Proteins placed by automatic annotation (unreviewed entries).

Sub-pathway: D-fructose 6-phosphate from N-acetylneuraminate
Step 4 of 5: N-acetylglucosamine-6-phosphate deacetylase (EC 3.5.1.25). Genes: AMDHD2 (A0A674I4J3)
  N-acetyl-D-glucosamine 6-phosphate + H2O = D-glucosamine 6-phosphate + acetate [RHEA:22936]
